Organism: Planctopirus limnophila DSM 3776. Proteins placed by automatic annotation (unreviewed entries).

Sub-pathway: (S)-dihydroorotate from bicarbonate
Step 1 of 3: carbamoyl-phosphate synthase (glutamine-hydrolyzing) (EC 6.3.5.5); glutaminase (EC 3.5.1.2). Genes: carA (Plim_2032, D5SYS8)
  hydrogencarbonate + L-glutamine + 2 ATP + H2O = carbamoyl phosphate + L-glutamate + 2 ADP + phosphate + 2 H(+) [RHEA:18633]
  L-glutamine + H2O = L-glutamate + NH4(+) [RHEA:15889]
Step 1 of 3: carbamoyl-phosphate synthase (glutamine-hydrolyzing) (EC 6.3.5.5); carbamoyl-phosphate synthase (ammonia) (EC 6.3.4.16). Genes: carB (Plim_0334, D5SP30)
  hydrogencarbonate + L-glutamine + 2 ATP + H2O = carbamoyl phosphate + L-glutamate + 2 ADP + phosphate + 2 H(+) [RHEA:18633]
  hydrogencarbonate + NH4(+) + 2 ATP = carbamoyl phosphate + 2 ADP + phosphate + 2 H(+) [RHEA:18029]
Step 2 of 3: aspartate carbamoyltransferase (EC 2.1.3.2). Genes: pyrB (Plim_2268, D5SNI0)
  carbamoyl phosphate + L-aspartate = N-carbamoyl-L-aspartate + phosphate + H(+) [RHEA:20013]
Step 3 of 3: dihydroorotase (EC 3.5.2.3). Genes: pyrC (Plim_2269, D5SNI1)
  (S)-dihydroorotate + H2O = N-carbamoyl-L-aspartate + H(+) [RHEA:24296]

Sub-pathway: UMP from orotate
Step 1 of 2: orotate phosphoribosyltransferase (EC 2.4.2.10). Genes: pyrE (Plim_1455, D5SW04)
  orotidine 5'-phosphate + diphosphate = orotate + 5-phospho-alpha-D-ribose 1-diphosphate [RHEA:10380]
Step 2 of 2: orotidine-5'-phosphate decarboxylase (EC 4.1.1.23). Genes: pyrF (Plim_2904, D5SS02)
  orotidine 5'-phosphate + H(+) = UMP + CO2 [RHEA:11596]

Not placed at a step:
Member. Genes: pyrD (Plim_0772, D5SRT3)
  (S)-dihydroorotate + A = orotate + AH2 [RHEA:18073]
Other members. Genes: pyrK (Plim_4143, D5SZ53)

Pathway: UMP biosynthesis via de novo pathway (pyrimidine metabolism) in Planctopirus limnophila DSM 3776.
